Propanoate degradation in Buttiauxella izardii

Class: Organic acid metabolism. Proteins placed by automatic annotation (unreviewed entries).

Member: aconitate hydratase (EC 4.2.1.3); 2-methylisocitrate dehydratase (EC 4.2.1.99). Genes: acnB (D6029_01145, A0A3A5JX07)
  citrate = D-threo-isocitrate [RHEA:10336]
  (2S,3R)-3-hydroxybutane-1,2,3-tricarboxylate = 2-methyl-cis-aconitate + H2O [RHEA:17941]
